MapMan bin: Chromatin organisation > post-translational histone modification > histone lysine methylation > class-I histone methyltransferase activities > PRC2 histone methylation complex > VRN/FIS/EMF core subcomplexes > component EMF2/VRN2/FIS2
Species: Carica papaya
Database: MapMan bin assignment (PLAZA 5.0)
Identifier: 12.3.3.2.1.1.3
Parent bin: Chromatin organisation > post-translational histone modification > histone lysine methylation > class-I histone methyltransferase activities > PRC2 histone methylation complex > VRN/FIS/EMF core subcomplexes

Genes assigned to this bin (2):
- Cpa.g.sc13.243
- Cpa.g.sc89.29
